A KEGG organism pathway
Organism: Spiroplasma eriocheiris (Prokaryotes > Bacteria > Mycoplasmatota > Spiroplasma)
The steps and any description are KEGG's general ones. This genome's genes are matched to them by orthology.

## Reactions
- Cob(II)yrinate a,c diamide => Adenosyl cobyrinate a,c diamide. 2 ATP + 2 Cob(II)yrinate a,c diamide + [Reduced NADPH---hemoprotein reductase] <=> 2 Triphosphate + 2 Adenosyl cobyrinate a,c diamide + [Oxidized NADPH---hemoprotein reductase] (R12184, EC 2.5.1.17). Catalysed by cob(I)alamin adenosyltransferase: cobO (SERIO_v1c01690).
- Cob(I)yrinate a,c diamide => Adenosyl cobyrinate a,c diamide. Cob(I)yrinate a,c diamide + ATP <=> Adenosyl cobyrinate a,c diamide + Triphosphate (R05220, EC 2.5.1.17). Catalysed by cob(I)alamin adenosyltransferase: cobO.
- Cob(I)alamin => Cobamide coenzyme. ATP + Cob(I)alamin <=> Triphosphate + Cobamide coenzyme (R01492, EC 2.5.1.17). Catalysed by cob(I)alamin adenosyltransferase: cobO.
- Cobinamide => Adenosyl cobinamide. ATP + Cobinamide <=> Triphosphate + Adenosyl cobinamide (R07268, EC 2.5.1.17). Catalysed by cob(I)alamin adenosyltransferase: cobO.

This pathway is Porphyrin metabolism - Spiroplasma eriocheiris.
KEGG pathway seri00860
Class: Metabolism > Metabolism of cofactors and vitamins
